A KEGG organism pathway
Organism: Companilactobacillus futsaii (Prokaryotes > Bacteria > Bacilli > Companilactobacillus)
The steps and any description are KEGG's general ones. This genome's genes are matched to them by orthology.

[Reaction sequence 1]
Step 1: GTP => 2,5-Diamino-6-(5-phospho-D-ribosylamino)pyrimidin-4(3H)-one. GTP + 4 H2O <=> Formate + 2,5-Diamino-6-(5-phospho-D-ribosylamino)pyrimidin-4(3H)-one + 2 Orthophosphate (R00425, EC 3.5.4.25). Catalysed by 3,4-dihydroxy 2-butanone 4-phosphate synthase / GTP cyclohydrolase II: FG051_07090.
Step 2: 2,5-Diamino-6-(5-phospho-D-ribosylamino)pyrimidin-4(3H)-one => 5-Amino-6-(5'-phosphoribosylamino)uracil. 2,5-Diamino-6-(5-phospho-D-ribosylamino)pyrimidin-4(3H)-one + H2O <=> 5-Amino-6-(5'-phosphoribosylamino)uracil + Ammonia (R03459, EC 3.5.4.26). Catalysed by diaminohydroxyphosphoribosylaminopyrimidine deaminase / 5-amino-6-(5-phosphoribosylamino)uracil reductase: ribD (FG051_07100).
Step 3: 5-Amino-6-(5'-phosphoribosylamino)uracil => 5-Amino-6-(5'-phospho-D-ribitylamino)uracil. 5-Amino-6-(5'-phospho-D-ribitylamino)uracil + NADP+ <=> 5-Amino-6-(5'-phosphoribosylamino)uracil + NADPH + H+ (R03458, EC 1.1.1.193). Catalysed by diaminohydroxyphosphoribosylaminopyrimidine deaminase / 5-amino-6-(5-phosphoribosylamino)uracil reductase: ribD.
Step 4: 5-Amino-6-(5'-phospho-D-ribitylamino)uracil => 5-Amino-6-(1-D-ribitylamino)uracil. 5-Amino-6-(5'-phospho-D-ribitylamino)uracil + H2O <=> 5-Amino-6-(1-D-ribitylamino)uracil + Orthophosphate (R07280, EC 3.1.3.104). Catalysed by FMN hydrolase / 5-amino-6-(5-phospho-D-ribitylamino)uracil phosphatase: FG051_08415, FG051_08620.
Step 5: New starting compound: D-Ribulose 5-phosphate => L-3,4-Dihydroxybutan-2-one 4-phosphate. D-Ribulose 5-phosphate <=> L-3,4-Dihydroxybutan-2-one 4-phosphate + Formate (R07281, EC 4.1.99.12). Catalysed by 3,4-dihydroxy 2-butanone 4-phosphate synthase / GTP cyclohydrolase II: FG051_07090.
Step 6: 5-Amino-6-(1-D-ribitylamino)uracil + L-3,4-Dihydroxybutan-2-one 4-phosphate => 6,7-Dimethyl-8-(D-ribityl)lumazine. 5-Amino-6-(1-D-ribitylamino)uracil + L-3,4-Dihydroxybutan-2-one 4-phosphate <=> 6,7-Dimethyl-8-(D-ribityl)lumazine + 2 H2O + Orthophosphate (R04457, EC 2.5.1.78). Catalysed by 6,7-dimethyl-8-ribityllumazine synthase: FG051_07085.
Step 7: 6,7-Dimethyl-8-(D-ribityl)lumazine => Riboflavin. 2 6,7-Dimethyl-8-(D-ribityl)lumazine <=> Riboflavin + 5-Amino-6-(1-D-ribitylamino)uracil (R00066, EC 2.5.1.9). Catalysed by riboflavin synthase: ribE (FG051_07095).
Step 8: Riboflavin => FMN. ATP + Riboflavin <=> ADP + FMN (R00549, EC 2.7.1.26). Catalysed by riboflavin kinase / FMN adenylyltransferase: ribF (FG051_05240).
Step 9: FMN => FAD. ATP + FMN <=> Diphosphate + FAD (R00161, EC 2.7.7.2). Catalysed by riboflavin kinase / FMN adenylyltransferase: ribF.

[Further reactions]
- FMN => Riboflavin. FMN + H2O <=> Riboflavin + Orthophosphate (R00548, EC 3.1.3.102). Catalysed by FMN hydrolase / 5-amino-6-(5-phospho-D-ribitylamino)uracil phosphatase: FG051_08415, FG051_08620.
- FMN => Reduced FMN. Reduced FMN + NADP+ <=> FMN + NADPH + H+ (R05706, EC 1.5.1.38). Catalysed by FMN reductase (NADPH): nfsA (FG051_07905).
- Dimethylallyl diphosphate => Dimethylallyl phosphate. Dimethylallyl diphosphate + H2O <=> Dimethylallyl phosphate + Orthophosphate (R12896, EC 3.6.1.-). Catalysed by ADP-ribose diphosphatase: FG051_07485.

This pathway is Riboflavin metabolism - Companilactobacillus futsaii.
KEGG pathway lft00740
Class: Metabolism > Metabolism of cofactors and vitamins

[Modules complete in this genome]
- Riboflavin biosynthesis, plants and bacteria, GTP => riboflavin/FMN/FAD (M00125)
